Secondary metabolism > terpenoids > terpene biosynthesis
Triticum turgidum, MapMan bin assignment (PLAZA 5.0)

Identifier: 9.1.4
Parent bin: Secondary metabolism > terpenoids
Child terms with annotated genes: Secondary metabolism > terpenoids > terpene biosynthesis > isopentenyl phosphate kinase (2); Secondary metabolism > terpenoids > terpene biosynthesis > mono-/sesquiterpene-/diterpene synthase (81); Secondary metabolism > terpenoids > terpene biosynthesis > triterpenoid synthase (22)

Secondary metabolism > terpenoids > terpene biosynthesis > isopentenyl phosphate kinase (2):
TRITD3Av1G193560 TRITD3Bv1G175950

Secondary metabolism > terpenoids > terpene biosynthesis > mono-/sesquiterpene-/diterpene synthase (81):
TRITD6Bv1G000350, TRITD2Av1G011010, TRITD2Av1G248190, TRITD2Bv1G002240, TRITD6Av1G008120, TRITD2Av1G248170, TRITD2Bv1G006470, TRITD2Av1G005780, TRITD2Bv1G006690, TRITD3Bv1G002190, TRITD6Av1G016010, TRITD2Bv1G006590, TRITD2Bv1G210370, TRITD2Bv1G006640, TRITD2Bv1G007070, TRITD2Av1G038330, TRITD2Av1G005760, TRITD3Bv1G046620, TRITD6Bv1G022980, TRITD6Bv1G022910, TRITD5Av1G006700, TRITD2Bv1G002700, TRITD2Bv1G051940, TRITD2Av1G001760, TRITD3Bv1G234470,
TRITD2Bv1G006600, TRITD4Av1G000980, TRITD6Bv1G022730, TRITD2Bv1G210400, TRITD6Av1G015850, TRITD2Av1G005750, TRITD6Bv1G022720, TRITD5Bv1G005530, TRITD2Bv1G002040, TRITD2Bv1G211580, TRITD6Bv1G087060, TRITD2Av1G005770, TRITD4Av1G020400, TRITD3Bv1G052820, TRITD3Av1G037940, TRITD2Bv1G001410, TRITD6Bv1G214070, TRITD2Bv1G006670, TRITD3Bv1G005370, TRITD2Bv1G226660, TRITD7Av1G260930, TRITD7Av1G104050, TRITD2Bv1G002690, TRITD2Av1G038310, TRITD7Bv1G200640,
TRITD3Bv1G234440, TRITD1Av1G002590, TRITD6Bv1G023630, TRITD3Av1G023380, TRITD2Bv1G014090, TRITD6Bv1G013070, TRITD2Bv1G051850, TRITD3Av1G243060, TRITD3Av1G024980, TRITD6Bv1G022590, TRITD6Av1G016040, TRITD2Av1G005850, TRITD6Bv1G022690, TRITD2Bv1G051840, TRITD7Av1G261150, TRITD2Av1G038400, TRITD2Av1G038890, TRITD6Av1G016000, TRITD2Bv1G006660, TRITD6Av1G015950, TRITD6Bv1G023650, TRITD3Bv1G028720, TRITD2Bv1G001900, TRITD7Av1G261130, TRITD2Av1G249700,
TRITD6Bv1G022610, TRITD5Av1G247260, TRITD7Av1G261110, TRITD6Bv1G022580, TRITD3Av1G002990, TRITD2Bv1G052320

Secondary metabolism > terpenoids > terpene biosynthesis > triterpenoid synthase (22):
TRITD6Av1G033790 TRITD7Av1G000490 TRITD4Av1G261780 TRITD4Av1G001720 TRITD2Bv1G191320 TRITD5Bv1G247570 TRITD2Bv1G011400 TRITD6Bv1G046580 TRITD6Bv1G046730 TRITD4Bv1G205780 TRITD4Av1G261970 TRITD7Bv1G059450 TRITD5Av1G001820 TRITD7Av1G084970 TRITD6Av1G000890 TRITD4Av1G262740 TRITD5Av1G002550 TRITD6Av1G034190 TRITD6Bv1G046410 TRITD7Av1G000230 TRITD6Av1G033480 TRITD5Bv1G001830
